D-Amino acid metabolism - Chitinophaga pollutisoli
KEGG pathway cpol00470
Organism: Chitinophaga pollutisoli (Prokaryotes > Bacteria > Bacteroidota > Chitinophaga)
Genes are placed on KEGG's reference pathway by orthology. The organism may not use every step.
Only part of this genome's gene assignments is listed here.
Class: Metabolism > Metabolism of other amino acids

## Reactions
* D-Glutamine => D-Glutamate. D-Glutamine + H2O <=> D-Glutamate + Ammonia (R01579, EC 3.5.1.2). Catalysed by phosphoribosylformylglycinamidine synthase subunit PurQ / glutaminase: purQ (WJU16_16175).
* D-Glutamate => UDP-N-acetylmuramoyl-L-alanyl-D-glutamate. ATP + UDP-N-acetylmuramoyl-L-alanine + D-Glutamate <=> ADP + Orthophosphate + UDP-N-acetylmuramoyl-L-alanyl-D-glutamate (R02783, EC 6.3.2.9). Catalysed by UDP-N-acetylmuramoylalanine--D-glutamate ligase: murD (WJU16_17220).
* L-Glutamate <=> D-Glutamate (R00260, EC 5.1.1.3). Catalysed by glutamate racemase: murI (WJU16_23650).
* LL-2,6-Diaminoheptanedioate <=> meso-2,6-Diaminoheptanedioate (R02735, EC 5.1.1.7). Catalysed by diaminopimelate epimerase: dapF (WJU16_23865).
* meso-2,6-Diaminoheptanedioate => L-Lysine. meso-2,6-Diaminoheptanedioate <=> L-Lysine + CO2 (R00451, EC 4.1.1.20). Catalysed by diaminopimelate decarboxylase: lysA (WJU16_16415).
